Pathway: Phosphatidylinositol signaling system - Cucumis melo (muskmelon)
KEGG pathway cmo04070
Organism: Cucumis melo (muskmelon) (Eukaryotes > Plants > Eudicots > Cucumber family)
Projected from a reference pathway through KEGG orthologs, so not all of it need apply to this organism.
Class: Environmental Information Processing > Signal transduction

[Reactions]
- 1D-myo-Inositol 3-phosphate => myo-Inositol. 1D-myo-Inositol 3-phosphate + H2O <=> myo-Inositol + Orthophosphate (R01187, EC 3.1.3.25). Catalysed by myo-inositol-1(or 4)-monophosphatase: 103501726; inositol-phosphate phosphatase / L-galactose 1-phosphate phosphatase: 103501724, 103484661; inositol-phosphate phosphatase / L-galactose 1-phosphate phosphatase / histidinol-phosphatase: 103499699.
- myo-Inositol + CDP-diacylglycerol => 1-Phosphatidyl-D-myo-inositol. CDP-diacylglycerol + myo-Inositol <=> CMP + 1-Phosphatidyl-D-myo-inositol (R01802, EC 2.7.8.11). Catalysed by CDP-diacylglycerol--inositol 3-phosphatidyltransferase: 103497336.
- 1-Phosphatidyl-D-myo-inositol => 1,2-Diacyl-sn-glycerol + Inositol 1-phosphate. 1-Phosphatidyl-D-myo-inositol + H2O <=> Inositol 1-phosphate + 1,2-Diacyl-sn-glycerol (R03332, EC 3.1.4.11). Catalysed by phosphatidylinositol phospholipase C, delta: 103501442, 103485573, 103497078, 103497077.
- Inositol 1-phosphate => myo-Inositol. Inositol 1-phosphate + H2O <=> myo-Inositol + Orthophosphate (R01185, EC 3.1.3.25). Catalysed by myo-inositol-1(or 4)-monophosphatase: 103501726; inositol-phosphate phosphatase / L-galactose 1-phosphate phosphatase: 103501724, 103484661; inositol-phosphate phosphatase / L-galactose 1-phosphate phosphatase / histidinol-phosphatase: 103499699.
- 1,2-Diacyl-sn-glycerol => Phosphatidate. ATP + 1,2-Diacyl-sn-glycerol <=> ADP + Phosphatidate (R02240, EC 2.7.1.107). Catalysed by diacylglycerol kinase (ATP): 103493013, 103490623, 103490477, 103493372, 103494309.
- Phosphatidate => CDP-diacylglycerol. CTP + Phosphatidate <=> Diphosphate + CDP-diacylglycerol (R01799, EC 2.7.7.41). Catalysed by phosphatidate cytidylyltransferase: 103497657, 103484653, 103498219.
- 1-Phosphatidyl-D-myo-inositol => 1-Phosphatidyl-1D-myo-inositol 4-phosphate. ATP + 1-Phosphatidyl-D-myo-inositol <=> ADP + 1-Phosphatidyl-1D-myo-inositol 4-phosphate (R03361, EC 2.7.1.67). Catalysed by phosphatidylinositol 4-kinase A: 103497500, 103489597; phosphatidylinositol 4-kinase B: 103485277.
- 1-Phosphatidyl-1D-myo-inositol 4-phosphate => 1-Phosphatidyl-D-myo-inositol 4,5-bisphosphate. ATP + 1-Phosphatidyl-1D-myo-inositol 4-phosphate <=> ADP + 1-Phosphatidyl-D-myo-inositol 4,5-bisphosphate (R03469, EC 2.7.1.68). Catalysed by 1-phosphatidylinositol-4-phosphate 5-kinase: 103503405, 103503435, 103495815, 103487565, 103491305, 103483211, 103486523, 103489570.
- 1-Phosphatidyl-D-myo-inositol 4,5-bisphosphate => D-myo-Inositol 1,4,5-trisphosphate + 1,2-Diacyl-sn-glycerol. 1-Phosphatidyl-D-myo-inositol 4,5-bisphosphate + H2O <=> D-myo-Inositol 1,4,5-trisphosphate + 1,2-Diacyl-sn-glycerol (R03435, EC 3.1.4.11). Catalysed by phosphatidylinositol phospholipase C, delta: 103501442, 103485573, 103497078, 103497077.
- myo-Inositol 4-phosphate => myo-Inositol. myo-Inositol 4-phosphate + H2O <=> myo-Inositol + Orthophosphate (R01186, EC 3.1.3.25). Catalysed by myo-inositol-1(or 4)-monophosphatase: 103501726; inositol-phosphate phosphatase / L-galactose 1-phosphate phosphatase: 103501724, 103484661; inositol-phosphate phosphatase / L-galactose 1-phosphate phosphatase / histidinol-phosphatase: 103499699.
- 1D-myo-Inositol 1,3,4-trisphosphate => 1D-myo-Inositol 1,3,4,6-tetrakisphosphate. ATP + 1D-myo-Inositol 1,3,4-trisphosphate <=> ADP + 1D-myo-Inositol 1,3,4,6-tetrakisphosphate (R03429, EC 2.7.1.159). Catalysed by inositol-1,3,4-trisphosphate 5/6-kinase / inositol-tetrakisphosphate 1-kinase: 103503561, 103490768, 103488158, 103498372, 103498455.
- 1D-myo-Inositol 1,3,4,6-tetrakisphosphate => 1D-myo-Inositol 1,3,4,5,6-pentakisphosphate. ATP + 1D-myo-Inositol 1,3,4,6-tetrakisphosphate <=> ADP + 1D-myo-Inositol 1,3,4,5,6-pentakisphosphate (R03478, EC 2.7.1.140). Catalysed by inositol-polyphosphate multikinase: 103494615.
- 1D-myo-Inositol 1,3,4,5,6-pentakisphosphate => Phytic acid. Phytic acid + ADP <=> 1D-myo-Inositol 1,3,4,5,6-pentakisphosphate + ATP (R05202, EC 2.7.1.158). Catalysed by inositol-pentakisphosphate 2-kinase: 103503921, 103487989.
- Phytic acid => 1-Diphosinositol pentakisphosphate. ATP + Phytic acid <=> ADP + 1-Diphosinositol pentakisphosphate (R05799, EC 2.7.4.24). Catalysed by inositol-hexakisphosphate/diphosphoinositol-pentakisphosphate 1-kinase: 103498465.
- 5-PP-InsP5 => 1D-myo-Inositol 1,5-bis(diphosphate) 2,3,4,6-tetrakisphosphate. ATP + 5-PP-InsP5 <=> ADP + 1D-myo-Inositol 1,5-bis(diphosphate) 2,3,4,6-tetrakisphosphate (R08964, EC 2.7.4.24). Catalysed by inositol-hexakisphosphate/diphosphoinositol-pentakisphosphate 1-kinase: 103498465.
- 1D-myo-Inositol 1,3,4,5-tetrakisphosphate => 1D-myo-Inositol 1,3,4,5,6-pentakisphosphate. ATP + 1D-myo-Inositol 1,3,4,5-tetrakisphosphate <=> ADP + 1D-myo-Inositol 1,3,4,5,6-pentakisphosphate (R10953, EC 2.7.1.151). Catalysed by inositol-polyphosphate multikinase: 103494615.
- D-myo-Inositol 1,4,5-trisphosphate => 1D-myo-Inositol 1,4,5,6-tetrakisphosphate. ATP + D-myo-Inositol 1,4,5-trisphosphate <=> ADP + 1D-myo-Inositol 1,4,5,6-tetrakisphosphate (R05800, EC 2.7.1.151). Catalysed by inositol-polyphosphate multikinase: 103494615.
- 1D-myo-Inositol 1,4,5,6-tetrakisphosphate => 1D-myo-Inositol 1,3,4,5,6-pentakisphosphate. ATP + 1D-myo-Inositol 1,4,5,6-tetrakisphosphate <=> ADP + 1D-myo-Inositol 1,3,4,5,6-pentakisphosphate (R05801, EC 2.7.1.151). Catalysed by inositol-polyphosphate multikinase: 103494615.
- 1-Phosphatidyl-1D-myo-inositol 3-phosphate => 1-Phosphatidyl-D-myo-inositol. 1-Phosphatidyl-1D-myo-inositol 3-phosphate + H2O <=> 1-Phosphatidyl-D-myo-inositol + Orthophosphate (R03363, EC 3.1.3.67). Catalysed by phosphatidylinositol-3,4,5-trisphosphate 3-phosphatase and dual-specificity protein phosphatase PTEN: 103495258, 103486974, 103484800.
- 1-Phosphatidyl-D-myo-inositol => 1-Phosphatidyl-1D-myo-inositol 3-phosphate. ATP + 1-Phosphatidyl-D-myo-inositol <=> ADP + 1-Phosphatidyl-1D-myo-inositol 3-phosphate (R03362, EC 2.7.1.137). Catalysed by phosphatidylinositol 3-kinase: 103487692.
- 1-Phosphatidyl-1D-myo-inositol 3-phosphate => 1-Phosphatidyl-1D-myo-inositol 3,5-bisphosphate. ATP + 1-Phosphatidyl-1D-myo-inositol 3-phosphate <=> ADP + 1-Phosphatidyl-1D-myo-inositol 3,5-bisphosphate (R05802, EC 2.7.1.150). Catalysed by 1-phosphatidylinositol-3-phosphate 5-kinase: 103495094, 103487265, 103490153, 103500645.
- 1-Phosphatidyl-1D-myo-inositol 3,5-bisphosphate => 1-Phosphatidyl-1D-myo-inositol 5-phosphate. 1-Phosphatidyl-1D-myo-inositol 3,5-bisphosphate + H2O <=> 1-Phosphatidyl-1D-myo-inositol 5-phosphate + Orthophosphate (R10928, EC 3.1.3.95). Catalysed by myotubularin-related protein 1/2: 103496486.
- Phosphatidylinositol-3,4,5-trisphosphate => 1-Phosphatidyl-D-myo-inositol 4,5-bisphosphate. Phosphatidylinositol-3,4,5-trisphosphate + H2O <=> 1-Phosphatidyl-D-myo-inositol 4,5-bisphosphate + Orthophosphate (R04513, EC 3.1.3.67). Catalysed by phosphatidylinositol-3,4,5-trisphosphate 3-phosphatase and dual-specificity protein phosphatase PTEN: 103495258, 103486974, 103484800.
- 1-Phosphatidyl-1D-myo-inositol 4-phosphate => 1,2-Diacyl-sn-glycerol + 1D-myo-Inositol 1,4-bisphosphate. 1-Phosphatidyl-1D-myo-inositol 4-phosphate + H2O <=> 1D-myo-Inositol 1,4-bisphosphate + 1,2-Diacyl-sn-glycerol (R10952, EC 3.1.4.11). Catalysed by phosphatidylinositol phospholipase C, delta: 103501442, 103485573, 103497078, 103497077.
- 1-Phosphatidyl-1D-myo-inositol 4-phosphate => 1-Phosphatidyl-D-myo-inositol. 1-Phosphatidyl-1D-myo-inositol 4-phosphate + H2O <=> 1-Phosphatidyl-D-myo-inositol + Orthophosphate (R11680, EC 3.1.3.-). Catalysed by phosphatidylinositol 4-phosphatase: 103485192, 103486277.
- 1-Phosphatidyl-D-myo-inositol => 1-Phosphatidyl-1D-myo-inositol 5-phosphate. ATP + 1-Phosphatidyl-D-myo-inositol <=> ADP + 1-Phosphatidyl-1D-myo-inositol 5-phosphate (R10951, EC 2.7.1.150). Catalysed by 1-phosphatidylinositol-3-phosphate 5-kinase: 103495094, 103487265, 103490153, 103500645.

[Other genes on the map]
- 103502454: calmodulin isoform X1 [K02183]
- 103483899: calcium-binding protein CP1 [K02183]
- 103492445: calmodulin-7-like [K02183]
- 103491606: calmodulin-7 [K02183]
- 103491266: calmodulin-like [K02183]
- 103498740: probable calcium-binding protein CML45 [K02183]
